# Protein modification > glycosylation > N-linked glycosylation > oligosaccharyl transferase (OST) complex > component STT3

Organism: Gossypium hirsutum
Source: MapMan bin assignment (PLAZA 5.0)

Genes assigned to this bin (8):
Gohir.D06G064800, Gohir.D13G004000, Gohir.A10G188600, Gohir.A13G195200, Gohir.D13G200900, Gohir.D10G196400, Gohir.A06G066300, Gohir.A13G004200

Identifier: 18.1.1.5.7
Parent bin: Protein modification > glycosylation > N-linked glycosylation > oligosaccharyl transferase (OST) complex
